# Exopolysaccharide biosynthesis - Pseudolactococcus piscium
KEGG pathway lpk00543
Organism: Pseudolactococcus piscium (Prokaryotes > Bacteria > Bacilli > Pseudolactococcus)
Genes are placed on KEGG's reference pathway by orthology. The organism may not use every step.
Class: Metabolism > Glycan biosynthesis and metabolism

## Genes
ysfC (LACPI_0505): Putative undecaprenyl-phosphate N-acetylglucosaminyl 1-phosphate transferase [K02851; EC 2.7.8.33, 2.7.8.35]
LACPI_0596: Serine acetyltransferase [K00640; EC 2.3.1.30]
